# Methane metabolism - Synechocystis sp. PCC 6803
KEGG pathway syz00680
Organism: Synechocystis sp. PCC 6803 (Prokaryotes > Bacteria > Cyanobacteriota > Synechocystis)
Projected from a reference pathway through KEGG orthologs, so not all of it need apply to this organism.
Class: Metabolism > Energy metabolism

Methane is metabolized principally by methanotrophs and methanogens in the global carbon cycle. Methanotrophs consume methane as the only source of carbon, while methanogens produce methane as a metabolic byproduct. Methylotrophs, which are microorganisms that can obtain energy for growth by oxidizing one-carbon compounds, such as methanol and methane, are situated between methanotrophs and methanogens. Methanogens can obtain energy for growth by converting a limited number of substrates to methane under anaerobic conditions. Three types of methanogenic pathways are known: CO2 to methane, methanol to methane, and acetate to methane. Methanogens use 2-mercaptoethanesulfonate (CoM; coenzyme M) as the terminal methyl carrier in methanogenesis and have four enzymes for CoM biosynthesis. Coenzyme B-Coenzyme M heterodisulfide reductase (Hdr), requiring for the final reaction steps of methanogenic pathway, is divided into two types: cytoplasmic HdrABC in most methanogens and membrane-bound HdrED in Methanosarcina species. In methanotrophs and methyltrophs methane is oxidized to form formaldehyde, which is at the diverging point for further oxidation to CO2 for energy source and assimilation for biosynthesis. There are three pathways that convert formaldehyde to C2 or C3 compounds: serine pathway, ribulose monophosphate pathway, and xylulose monophosphate pathway. The first two pathways are found in prokaryotes and the third is found in yeast. As a special case of methylotrophs, various amines can be used as carbon sources in trimethylamine metabolism.

Formaldehyde assimilation, xylulose monophosphate pathway (module M00344, partly present):
Step 1: Formaldehyde => Glycerone. Reaction R01440. No gene is listed for this step.
Step 2: Glycerone => Glycerone phosphate. Reaction R01011. No gene is listed for this step.
Step 3: Glycerone phosphate <=> D-Fructose 1,6-bisphosphate. D-Fructose 1,6-bisphosphate <=> Glycerone phosphate + D-Glyceraldehyde 3-phosphate (R01068, EC 4.1.2.13). Catalysed by fructose-bisphosphate aldolase, class I: fda (MYO_118460); fructose-bisphosphate aldolase, class II: cbbA (MYO_122430).
Step 4: D-Fructose 1,6-bisphosphate => D-Fructose 6-phosphate. D-Fructose 1,6-bisphosphate + H2O <=> D-Fructose 6-phosphate + Orthophosphate (R00762, EC 3.1.3.11). Catalysed by fructose-1,6-bisphosphatase I: fbp (MYO_118610); fructose-1,6-bisphosphatase II / sedoheptulose-1,7-bisphosphatase: glpX (MYO_114250).

Further reactions:
* Glycine => L-Serine. 5,10-Methylenetetrahydrofolate + Glycine + H2O <=> Tetrahydrofolate + L-Serine (R00945, EC 2.1.2.1). Catalysed by glycine hydroxymethyltransferase: gylA (MYO_15540).
* 2-Phospho-D-glycerate <=> Phosphoenolpyruvate. 2-Phospho-D-glycerate <=> Phosphoenolpyruvate + H2O (R00658, EC 4.2.1.11). Catalysed by enolase 1/2/3: eno (MYO_130790).
* Phosphoenolpyruvate => Oxaloacetate. Orthophosphate + Oxaloacetate <=> H2O + Phosphoenolpyruvate + CO2 (R00345, EC 4.1.1.31). Catalysed by phosphoenolpyruvate carboxylase: ppc (MYO_118360).
* Oxaloacetate => (S)-Malate. (S)-Malate + NAD+ <=> Oxaloacetate + NADH + H+ (R00342, EC 1.1.1.37). Catalysed by malate dehydrogenase: citH (MYO_125320).
* Acetate <=> Acetyl phosphate. ATP + Acetate <=> ADP + Acetyl phosphate (R00315, EC 2.7.2.1). Catalysed by acetate kinase: ackA (MYO_16200).
* Acetyl phosphate <=> Acetyl-CoA. Acetyl-CoA + Orthophosphate <=> CoA + Acetyl phosphate (R00230, EC 2.3.1.8). Catalysed by phosphate acetyltransferase: pta (MYO_111410).
* Acetate <=> Acetyl-CoA. ATP + Acetate + CoA <=> AMP + Diphosphate + Acetyl-CoA (R00235, EC 6.2.1.1). Catalysed by acetyl-CoA synthetase: acs (MYO_125610).
* 5-Amino-6-(1-D-ribitylamino)uracil => 5-Amino-5-(4-hydroxybenzyl)-6-(D-ribitylimino)-5,6-dihydrouracil. 5-Amino-6-(1-D-ribitylamino)uracil + L-Tyrosine + S-Adenosyl-L-methionine <=> 5-Amino-5-(4-hydroxybenzyl)-6-(D-ribitylimino)-5,6-dihydrouracil + Iminoglycine + L-Methionine + 5'-Deoxyadenosine (R12161, EC 2.5.1.147). Catalysed by 5-amino-6-(D-ribitylamino)uracil---L-tyrosine 4-hydroxyphenyl transferase: MYO_12520.
* 5-Amino-5-(4-hydroxybenzyl)-6-(D-ribitylimino)-5,6-dihydrouracil => 7,8-Didemethyl-8-hydroxy-5-deazariboflavin. 5-Amino-5-(4-hydroxybenzyl)-6-(D-ribitylimino)-5,6-dihydrouracil + S-Adenosyl-L-methionine <=> 7,8-Didemethyl-8-hydroxy-5-deazariboflavin + Ammonia + L-Methionine + 5'-Deoxyadenosine (R12162, EC 4.3.1.32). Catalysed by 7,8-didemethyl-8-hydroxy-5-deazariboflavin synthase: MYO_16490.
* (2R)-O-Phospho-3-sulfolactate => (2R)-3-Sulfolactate. (2R)-O-Phospho-3-sulfolactate + H2O <=> (2R)-3-Sulfolactate + Orthophosphate (R05789, EC 3.1.3.71). Catalysed by 2-phosphosulfolactate phosphatase: MYO_113440.
* (2R)-3-Sulfolactate => 3-Sulfopyruvate. (2R)-3-Sulfolactate + NAD+ <=> 3-Sulfopyruvate + NADH + H+ (R07136, EC 1.1.1.37). Catalysed by malate dehydrogenase: citH.
* D-Fructose 6-phosphate => D-Fructose 1,6-bisphosphate. ATP + D-Fructose 6-phosphate <=> ADP + D-Fructose 1,6-bisphosphate (R00756, EC 2.7.1.11). Catalysed by ATP-dependent phosphofructokinase / diphosphate-dependent phosphofructokinase: pfkA (MYO_12710), pfkA (MYO_128330).
* 3-Phospho-D-glycerate => 3-Phosphonooxypyruvate. 3-Phospho-D-glycerate + NAD+ <=> 3-Phosphonooxypyruvate + NADH + H+ (R01513, EC 1.1.1.95). Catalysed by D-3-phosphoglycerate dehydrogenase / 2-oxoglutarate reductase: serA (MYO_113140).
* L-Serine => 5,10-Methylenetetrahydromethanopterin. L-Serine + 5,6,7,8-Tetrahydromethanopterin <=> 5,10-Methylenetetrahydromethanopterin + Glycine + H2O (R09099, EC 2.1.2.1). Catalysed by glycine hydroxymethyltransferase: gylA.
* 2-Phospho-D-glycerate <=> 3-Phospho-D-glycerate (R01518, EC 5.4.2.12). Catalysed by 2,3-bisphosphoglycerate-independent phosphoglycerate mutase: yibO (MYO_120590).
* Pyruvate => Phosphoenolpyruvate. ATP + Pyruvate + H2O <=> AMP + Phosphoenolpyruvate + Orthophosphate (R00199, EC 2.7.9.2). Catalysed by pyruvate, water dikinase: ppsA (MYO_127310).
* S-(Hydroxymethyl)glutathione => S-Formylglutathione. S-(Hydroxymethyl)glutathione + NAD+ <=> S-Formylglutathione + NADH + H+ (R06983, EC 1.1.1.284). Catalysed by S-(hydroxymethyl)glutathione dehydrogenase / alcohol dehydrogenase: MYO_15950.
* S-Formylglutathione => Formate. S-Formylglutathione + H2O <=> Formate + Glutathione (R00527, EC 3.1.2.12). Catalysed by S-formylglutathione hydrolase: MYO_15940.
